Pyrimidine degradation in Hartmannibacter diazotrophicus E19T

Genome GCF_900231165.1 (Alphaproteobacteria); 7 of 7 orthologous groups present.

- SsuD, Pyrimidine monooxygenase RutA (COG2141; EC 1.14.99.46): HDIA_RS01870 (WP_099553837.1, 342 aa), HDIA_RS10635 (WP_099556140.1, 435 aa), HDIA_RS10640 (WP_099558833.1, 435 aa), HDIA_RS10655 (WP_099556142.1, 366 aa), HDIA_RS10665 (WP_099556144.1, 437 aa), HDIA_RS14135 (WP_099556746.1, 340 aa), HDIA_RS15925 (WP_099557053.1, 370 aa), HDIA_RS16445 (WP_099557147.1, 428 aa), HDIA_RS17320 (WP_099557303.1, 344 aa)
- PncA, Ureidoacrylate amidohydrolase (COG1335; EC 3.5.1.110): HDIA_RS01280 (WP_099553641.1, 196 aa), HDIA_RS02280 (WP_099553981.1, 217 aa), HDIA_RS02555 (WP_099554063.1, 223 aa), HDIA_RS17045 (WP_099558969.1, 229 aa), HDIA_RS17060 (WP_099557255.1, 231 aa), HDIA_RS20270 (WP_099557805.1, 207 aa), HDIA_RS22300 (WP_099558151.1, 236 aa)
- RidA, Enamine deaminase RidA (COG0251; EC 3.5.99.10): HDIA_RS01740 (WP_099553794.1, 117 aa), HDIA_RS10595 (WP_099556132.1, 130 aa), HDIA_RS12380 (WP_099556445.1, 154 aa), HDIA_RS18125 (WP_099557444.1, 134 aa), HDIA_RS18975 (WP_099557590.1, 131 aa), HDIA_RS19710 (WP_099557708.1, 128 aa), HDIA_RS23635 (WP_099559129.1, 115 aa), HDIA_RS23670 (WP_099558465.1, 129 aa)
- NfnB, Malonic semialdehyde reductase (COG0778; EC 1.1.1.298): HDIA_RS03110 (WP_099554255.1, 204 aa), HDIA_RS09540 (WP_099555954.1, 190 aa), HDIA_RS14325 (WP_099556782.1, 227 aa)
- YdfG, 3-hydroxy acid dehydrogenase (COG4221; 1.1.1.298;EC 1.1.1.381): HDIA_RS01930 (WP_099553856.1, 244 aa), HDIA_RS03400 (WP_099554359.1, 242 aa), HDIA_RS16480 (WP_099557153.1, 254 aa), HDIA_RS24830 (WP_099559193.1, 247 aa)
- RutF, NADH-flavin reductase (COG1853; EC 1.5.1.42): HDIA_RS01165 (WP_099553612.1, 182 aa), HDIA_RS07455 (WP_099555600.1, 185 aa), HDIA_RS08380 (WP_099555760.1, 186 aa), HDIA_RS09545 (WP_099555955.1, 200 aa), HDIA_RS10605 (WP_099556134.1, 223 aa), HDIA_RS10645 (WP_245884234.1, 185 aa), HDIA_RS10660 (WP_099556143.1, 169 aa), HDIA_RS12895 (WP_245883859.1, 179 aa), HDIA_RS16455 (WP_245884300.1, 149 aa)
- UraA, Xanthine/uracil permease (COG2233): HDIA_RS13045 (WP_099556566.1, 455 aa)
